External stimuli response > light > UV-A/blue light
Lotus japonicus, MapMan bin assignment (PLAZA 5.0)

Identifier: 26.1.2
Parent bin: External stimuli response > light
Child terms with annotated genes: External stimuli response > light > UV-A/blue light > cryptochrome-mediated photoperception (23); External stimuli response > light > UV-A/blue light > phototropin-mediated photoperception (8); External stimuli response > light > UV-A/blue light > zeitlupe-mediated photoperception (3); External stimuli response > light > UV-A/blue light > PLP-mediated photoperception (1)

External stimuli response > light > UV-A/blue light > cryptochrome-mediated photoperception (23):
- Lj1g0003952
- Lj1g0009299
- Lj1g0010282
- Lj1g0014395
- Lj1g0022078
- Lj1g0023592
- Lj1g0024530
- Lj1g0025181
- Lj1g0027131
- Lj2g0010582
- Lj2g0012749
- Lj2g0026439
- Lj3g0006810
- Lj3g0012603
- Lj3g0018722
- Lj4g0004861
- Lj4g0013270
- Lj4g0017696
- Lj5g0000208
- Lj5g0000267
- Lj5g0015488
- Lj5g0023940
- Lj6g0003915

External stimuli response > light > UV-A/blue light > phototropin-mediated photoperception (8):
- Lj4g0007937
- Lj3g0007160
- Lj2g0004439
- Lj1g0025432
- Lj3g0008341
- Lj3g0012620
- Lj6g0014801
- LjContig00141g0016392

External stimuli response > light > UV-A/blue light > zeitlupe-mediated photoperception (3):
- Lj6g0012192
- Lj5g0005273
- Lj4g0027300

External stimuli response > light > UV-A/blue light > PLP-mediated photoperception (1):
Lj2g0023025
